Pyrimidine metabolism - Microbulbifer sp. THAF38
KEGG pathway mict00240
Organism: Microbulbifer sp. THAF38 (Prokaryotes > Bacteria > other Gammaproteobacteria > Microbulbifer)
Projected from a reference pathway through KEGG orthologs, so not all of it need apply to this organism.
Class: Metabolism > Nucleotide metabolism

[Pyrimidine ribonucleotide biosynthesis, UMP => UDP/UTP,CDP/CTP (module M00052, complete in this genome)]
(1) UMP <=> UDP. ATP + UMP <=> ADP + UDP (R00158, EC 2.7.4.22). Catalysed by uridylate kinase: pyrH (FIU95_06325).
(2) UDP <=> UTP. ATP + UDP <=> ADP + UTP (R00156, EC 2.7.4.6). Catalysed by nucleoside-diphosphate kinase: ndk (FIU95_04670).
(3) UTP => CTP. ATP + UTP + Ammonia <=> ADP + Orthophosphate + CTP (R00571, EC 6.3.4.2). Catalysed by CTP synthase: pyrG (FIU95_14900). Alternatively: ATP + UTP + L-Glutamine + H2O <=> ADP + Orthophosphate + CTP + L-Glutamate (R00573, EC 6.3.4.2). Catalysed by CTP synthase: pyrG.
(4) CTP <=> CDP. ATP + CDP <=> ADP + CTP (R00570, EC 2.7.4.6). Catalysed by nucleoside-diphosphate kinase: ndk.

[Deoxyribonucleotide biosynthesis, ADP/GDP/CDP/UDP => dATP/dGTP/dCTP/dUTP (module M00053, complete in this genome)]
(1) ADP => dADP. dADP + Thioredoxin disulfide + H2O <=> Thioredoxin + ADP (R02017, EC 1.17.4.1). Catalysed by ribonucleoside-diphosphate reductase alpha chain: nrdA (FIU95_15100); ribonucleoside-diphosphate reductase beta chain: nrdB (FIU95_15105).
(2) dADP => dATP. ATP + dADP <=> ADP + dATP (R01137, EC 2.7.4.6). Catalysed by nucleoside-diphosphate kinase: ndk.
(3) New starting compound: GDP => dGDP. dGDP + Thioredoxin disulfide + H2O <=> GDP + Thioredoxin (R02019, EC 1.17.4.1). Catalysed by ribonucleoside-diphosphate reductase alpha chain: nrdA; ribonucleoside-diphosphate reductase beta chain: nrdB.
(4) dGDP => dGTP. ATP + dGDP <=> ADP + dGTP (R01857, EC 2.7.4.6). Catalysed by nucleoside-diphosphate kinase: ndk.
(5) New starting compound: CDP => dCDP. dCDP + Thioredoxin disulfide + H2O <=> Thioredoxin + CDP (R02024, EC 1.17.4.1). Catalysed by ribonucleoside-diphosphate reductase alpha chain: nrdA; ribonucleoside-diphosphate reductase beta chain: nrdB.
(6) dCDP <=> dCTP. ATP + dCDP <=> ADP + dCTP (R02326, EC 2.7.4.6). Catalysed by nucleoside-diphosphate kinase: ndk.
(7) New starting compound: UDP => dUDP. dUDP + Thioredoxin disulfide + H2O <=> Thioredoxin + UDP (R02018, EC 1.17.4.1). Catalysed by ribonucleoside-diphosphate reductase alpha chain: nrdA; ribonucleoside-diphosphate reductase beta chain: nrdB.
(8) dUDP <=> dUTP. ATP + dUDP <=> ADP + dUTP (R02331, EC 2.7.4.6). Catalysed by nucleoside-diphosphate kinase: ndk.

[De novo pyrimidine biosynthesis, glutamine (+ PRPP) => UMP (module M00051, partly present)]
(1) L-Glutamine => Carbamoyl phosphate. 2 ATP + L-Glutamine + HCO3- + H2O <=> 2 ADP + Orthophosphate + L-Glutamate + Carbamoyl phosphate (R00575, EC 6.3.5.5). Catalysed by carbamoyl-phosphate synthase large subunit: carB (FIU95_17205); carbamoyl-phosphate synthase small subunit: carA (FIU95_17210).
(2) Carbamoyl phosphate => N-Carbamoyl-L-aspartate. Carbamoyl phosphate + L-Aspartate <=> Orthophosphate + N-Carbamoyl-L-aspartate (R01397, EC 2.1.3.2). Catalysed by aspartate carbamoyltransferase catalytic subunit: pyrB (FIU95_04540).
(3) N-Carbamoyl-L-aspartate <=> (S)-Dihydroorotate. (S)-Dihydroorotate + H2O <=> N-Carbamoyl-L-aspartate (R01993, EC 3.5.2.3). Catalysed by dihydroorotase: pyrC (FIU95_05365).
(4) (S)-Dihydroorotate <=> Orotate. (S)-Dihydroorotate + Quinone <=> Orotate + Hydroquinone (R01868, EC 1.3.5.2). Catalysed by dihydroorotate dehydrogenase: pyrD (FIU95_08680).
(5) Orotate + 5-Phospho-alpha-D-ribose 1-diphosphate <=> Orotidine 5'-phosphate. Orotidine 5'-phosphate + Diphosphate <=> Orotate + 5-Phospho-alpha-D-ribose 1-diphosphate (R01870, EC 2.4.2.10). Catalysed by orotate phosphoribosyltransferase: pyrE (FIU95_20655).
(6) Orotidine 5'-phosphate => UMP. Orotidine 5'-phosphate <=> UMP + CO2 (R00965, EC 4.1.1.23). Catalysed by orotidine-5'-phosphate decarboxylase: pyrF (FIU95_07185).

[Pyrimidine deoxyribonucleotide biosynthesis, UDP => dTTP (module M00938, partly present)]
(1) UDP => dUDP. Reaction R02018 (nrdA, nrdB), as in step 7 of module M00053.
(2) dUDP <=> dUTP. Reaction R02331 (ndk), as in step 8 of module M00053.
(3) dUTP => dUMP. Reaction R02100. No gene is listed for this step.
(4) dUMP => dTMP. dUMP + 5,10-Methylenetetrahydrofolate <=> Dihydrofolate + dTMP (R02101, EC 2.1.1.45). Catalysed by thymidylate synthase: thyA (FIU95_19100).
(5) dTMP => dTDP. ATP + dTMP <=> ADP + dTDP (R02094, EC 2.7.4.9). Catalysed by dTMP kinase: tmk (FIU95_09060).
(6) dTDP <=> dTTP. ATP + dTDP <=> ADP + dTTP (R02093, EC 2.7.4.6). Catalysed by nucleoside-diphosphate kinase: ndk.

[Further reactions]
  3-Ureidopropionate => beta-Alanine. 3-Ureidopropionate + H2O <=> beta-Alanine + CO2 + Ammonia (R00905, EC 3.5.1.6). Catalysed by beta-ureidopropionase / N-carbamoyl-L-amino-acid hydrolase: amaB (FIU95_03260).
  (R)-3-Ureidoisobutyrate => (R)-3-Amino-2-methylpropanoate. (R)-3-Ureidoisobutyrate + H2O <=> (R)-3-Amino-2-methylpropanoate + CO2 + Ammonia (R04666, EC 3.5.1.6). Catalysed by beta-ureidopropionase / N-carbamoyl-L-amino-acid hydrolase: amaB.
  3-Oxopropanoate => 3-Hydroxypropanoate. 3-Hydroxypropanoate + NADP+ <=> 3-Oxopropanoate + NADPH + H+ (R09289, EC 1.1.1.-). Catalysed by 3-hydroxypropanoate dehydrogenase: rutE (FIU95_08215).
  UMP => Uridine. UMP + H2O <=> Uridine + Orthophosphate (R00963, EC 3.1.3.5). Catalysed by 5'-nucleotidase: FIU95_09140, FIU95_11310.
  UMP => Uracil. UMP + H2O <=> Uracil + D-Ribose 5-phosphate (R12955, EC 3.2.2.10). Catalysed by pyrimidine/purine-5'-nucleotide nucleosidase: ygdH (FIU95_12200).
  dUMP => dUDP. ATP + dUMP <=> ADP + dUDP (R02098, EC 2.7.4.9). Catalysed by dTMP kinase: tmk.
  dUMP => Deoxyuridine. dUMP + H2O <=> Deoxyuridine + Orthophosphate (R02102, EC 3.1.3.5). Catalysed by 5'-nucleotidase: FIU95_09140, FIU95_11310.
  dTMP => Thymidine. dTMP + H2O <=> Thymidine + Orthophosphate (R01569, EC 3.1.3.5). Catalysed by 5'-nucleotidase: FIU95_09140, FIU95_11310.
  dTMP => Thymine. dTMP + H2O <=> Thymine + 2-Deoxy-D-ribose 1-phosphate (R12956, EC 3.2.2.10). Catalysed by pyrimidine/purine-5'-nucleotide nucleosidase: ygdH.
  dTTP => dTMP. dTTP + H2O <=> dTMP + Diphosphate (R11323, EC 3.6.1.9, 3.6.1.-). Catalysed by nucleoside triphosphate diphosphatase: mazG (FIU95_06745); nucleoside triphosphate pyrophosphatase: yhdE (FIU95_15900).
  UTP => UMP. UTP + H2O <=> UMP + Diphosphate (R00662, EC 3.6.1.9, 3.6.1.-). Catalysed by nucleoside triphosphate diphosphatase: mazG; nucleoside triphosphate pyrophosphatase: yhdE.
  UTP => dUTP. UTP + Formate <=> dUTP + CO2 + H2O (R11635, EC 1.1.98.6). Catalysed by ribonucleoside-triphosphate reductase (formate): nrdD (FIU95_11030).
  CTP => CMP. CTP + H2O <=> CMP + Diphosphate (R00515, EC 3.6.1.9, 3.6.1.-). Catalysed by nucleoside triphosphate diphosphatase: mazG; nucleoside triphosphate pyrophosphatase: yhdE.
  CMP => Cytosine. CMP + H2O <=> Cytosine + D-Ribose 5-phosphate (R00510, EC 3.2.2.10). Catalysed by pyrimidine/purine-5'-nucleotide nucleosidase: ygdH.
  CMP => Cytidine. CMP + H2O <=> Cytidine + Orthophosphate (R00511, EC 3.1.3.5). Catalysed by 5'-nucleotidase: FIU95_09140, FIU95_11310.
  CMP <=> CDP. ATP + CMP <=> ADP + CDP (R00512, EC 2.7.4.25). Catalysed by CMP/dCMP kinase: cmk (FIU95_07160).
  dCMP => Deoxycytidine. dCMP + H2O <=> Deoxycytidine + Orthophosphate (R01664, EC 3.1.3.5). Catalysed by 5'-nucleotidase: FIU95_09140, FIU95_11310.
  dCMP <=> dCDP. ATP + dCMP <=> ADP + dCDP (R01665, EC 2.7.4.25). Catalysed by CMP/dCMP kinase: cmk.
  2'-Deoxy-5-hydroxymethylcytidine-5'-diphosphate => 2'-Deoxy-5-hydroxymethylcytidine-5'-triphosphate. 2'-Deoxy-5-hydroxymethylcytidine-5'-diphosphate + ATP <=> 2'-Deoxy-5-hydroxymethylcytidine-5'-triphosphate + ADP (R00139, EC 2.7.4.6). Catalysed by nucleoside-diphosphate kinase: ndk.
  dCTP => dUTP. dCTP + H2O <=> dUTP + Ammonia (R02325, EC 3.5.4.13). Catalysed by dCTP deaminase: dcd (FIU95_15470).
  CTP => dCTP. CTP + Formate <=> dCTP + CO2 + H2O (R11636, EC 1.1.98.6). Catalysed by ribonucleoside-triphosphate reductase (formate): nrdD.

[Modules complete in this genome]
  Pyrimidine ribonucleotide biosynthesis, UMP => UDP/UTP,CDP/CTP (M00052)
  Deoxyribonucleotide biosynthesis, ADP/GDP/CDP/UDP => dATP/dGTP/dCTP/dUTP (M00053)
